Nucleotide excision repair - Corynebacterium aquatimens
KEGG pathway caqm03420
Organism: Corynebacterium aquatimens (Prokaryotes > Bacteria > Actinomycetota > Corynebacterium)
Genes are placed on KEGG's reference pathway by orthology. The organism may not use every step.
Class: Genetic Information Processing > Replication and repair

Nucleotide excision repair (NER) is a mechanism to recognize and repair bulky DNA damage caused by compounds, environmental carcinogens, and exposure to UV-light. In humans hereditary defects in the NER pathway are linked to at least three diseases: xeroderma pigmentosum (XP), Cockayne syndrome (CS), and trichothiodystrophy (TTD). The repair of damaged DNA involves at least 30 polypeptides within two different sub-pathways of NER known as transcription-coupled repair (TCR-NER) and global genome repair (GGR-NER). TCR refers to the expedited repair of lesions located in the actively transcribed strand of genes by RNA polymerase II (RNAP II). In GGR-NER the first step of damage recognition involves XPC-hHR23B complex together with XPE complex (in prokaryotes, uvrAB complex). The following steps of GGR-NER and TCR-NER are similar.

Genes
mfd (CAQUA_07755): Transcription-repair-coupling factor [K03723; EC 5.6.2.4]
uvrA (CAQUA_06210): UvrABC system protein A [K03701]
uvrB (CAQUA_06235): UvrABC system protein B [K03702]
uvrC (CAQUA_05425): UvrABC system protein C [K03703]
uvrD1 (CAQUA_08205): ATP-dependent DNA helicase UvrD1 [K03657; EC 5.6.2.4]
uvrD2 (CAQUA_09005): ATP-dependent DNA helicase UvrD2 [K03657; EC 5.6.2.4]
pcrA (CAQUA_09015): ATP-dependent DNA helicase PcrA [K03657; EC 5.6.2.4]
polA (CAQUA_06300): DNA polymerase I [K02335; EC 2.7.7.7]
ligA2 (CAQUA_06775): DNA ligase [K01972; EC 6.5.1.2]
CAQUA_08575: Type III restriction enzyme, res subunit [K10843; EC 5.6.2.4]
